MapMan bin: RNA biosynthesis > RNA polymerase II-dependent transcription > RNA polymerase-II assembly and nuclear import > nuclear import factor (RIMA)
Species: Chara braunii
Database: MapMan bin assignment (PLAZA 5.0)
Identifier: 15.3.1.2
Parent bin: RNA biosynthesis > RNA polymerase II-dependent transcription > RNA polymerase-II assembly and nuclear import

Genes assigned to this bin (1):
- CBR_g20185
